UMP biosynthesis via de novo pathway in Erwinia mallotivora

Class: Pyrimidine metabolism. Proteins placed by automatic annotation (unreviewed entries).

Sub-pathway: (S)-dihydroorotate from bicarbonate
Step 1 of 3: carbamoyl-phosphate synthase (glutamine-hydrolyzing) (EC 6.3.5.5); glutaminase (EC 3.5.1.2). Genes: carA (BG55_08860, A0A014N8Z6)
  hydrogencarbonate + L-glutamine + 2 ATP + H2O = carbamoyl phosphate + L-glutamate + 2 ADP + phosphate + 2 H(+) [RHEA:18633]
  L-glutamine + H2O = L-glutamate + NH4(+) [RHEA:15889]
Step 1 of 3: carbamoyl-phosphate synthase (glutamine-hydrolyzing) (EC 6.3.5.5); carbamoyl-phosphate synthase (ammonia) (EC 6.3.4.16). Genes: carB (BG55_08855, A0A014PY42)
  hydrogencarbonate + L-glutamine + 2 ATP + H2O = carbamoyl phosphate + L-glutamate + 2 ADP + phosphate + 2 H(+) [RHEA:18633]
  hydrogencarbonate + NH4(+) + 2 ATP = carbamoyl phosphate + 2 ADP + phosphate + 2 H(+) [RHEA:18029]
Step 2 of 3: aspartate carbamoyltransferase (EC 2.1.3.2). Genes: pyrB (BG55_09850, A0A014PX28)
  carbamoyl phosphate + L-aspartate = N-carbamoyl-L-aspartate + phosphate + H(+) [RHEA:20013]
Step 3 of 3: dihydroorotase (EC 3.5.2.3). Genes: pyrC (BG55_16005, A0A014M950)
  (S)-dihydroorotate + H2O = N-carbamoyl-L-aspartate + H(+) [RHEA:24296]

Sub-pathway: orotate from (S)-dihydroorotate (quinone route)
Step 1 of 1: dihydroorotate dehydrogenase (quinone) (EC 1.3.5.2). Genes: pyrD (BG55_20965, A0A014N2V3)
  (S)-dihydroorotate + a quinone = orotate + a quinol [RHEA:30187]

Sub-pathway: UMP from orotate
Step 1 of 2: orotate phosphoribosyltransferase (EC 2.4.2.10). Genes: pyrE (BG55_05570, A0A014NR83)
  orotidine 5'-phosphate + diphosphate = orotate + 5-phospho-alpha-D-ribose 1-diphosphate [RHEA:10380]
Step 2 of 2: orotidine-5'-phosphate decarboxylase (EC 4.1.1.23). Genes: pyrF (BG55_00515, A0A014NTZ7)
  orotidine 5'-phosphate + H(+) = UMP + CO2 [RHEA:11596]
